# Lipoic acid metabolism - Kineobactrum salinum
KEGG pathway kim00785
Organism: Kineobactrum salinum (Prokaryotes > Bacteria > other Gammaproteobacteria > Kineobactrum)
The steps and any description are KEGG's general ones. This genome's genes are matched to them by orthology.
Class: Metabolism > Metabolism of cofactors and vitamins

Pyruvate oxidation, pyruvate => acetyl-CoA (module M00307, complete in this genome):
Step 1: Pyruvate + Thiamin diphosphate => 2-(alpha-Hydroxyethyl)thiamine diphosphate. Pyruvate + Thiamin diphosphate <=> 2-(alpha-Hydroxyethyl)thiamine diphosphate + CO2 (R00014, EC 1.2.4.1). Catalysed by pyruvate dehydrogenase E1 component: aceE (G3T16_13690).
Step 2: 2-(alpha-Hydroxyethyl)thiamine diphosphate + Enzyme N6-(lipoyl)lysine <=> [Dihydrolipoyllysine-residue acetyltransferase] S-acetyldihydrolipoyllysine + Thiamin diphosphate (R03270, EC 1.2.4.1). Catalysed by pyruvate dehydrogenase E1 component: aceE.
Step 3: [Dihydrolipoyllysine-residue acetyltransferase] S-acetyldihydrolipoyllysine => Acetyl-CoA + Enzyme N6-(dihydrolipoyl)lysine. Acetyl-CoA + Enzyme N6-(dihydrolipoyl)lysine <=> CoA + [Dihydrolipoyllysine-residue acetyltransferase] S-acetyldihydrolipoyllysine (R02569, EC 2.3.1.12). Catalysed by pyruvate dehydrogenase E2 component (dihydrolipoyllysine-residue acetyltransferase): G3T16_09610, aceF (G3T16_13695).
* Alternative to steps 1-3: Pyruvate => Acetyl-CoA. Pyruvate + CoA + NAD+ <=> Acetyl-CoA + CO2 + NADH + H+ (R00209, EC 1.2.1.104). Catalysed by pyruvate dehydrogenase E1 component: aceE; dihydrolipoyl dehydrogenase: G3T16_01000, lpdA (G3T16_02155); pyruvate dehydrogenase E2 component (dihydrolipoyllysine-residue acetyltransferase): G3T16_09610, aceF.
Step 4: Enzyme N6-(dihydrolipoyl)lysine <=> Enzyme N6-(lipoyl)lysine. Enzyme N6-(dihydrolipoyl)lysine + NAD+ <=> Enzyme N6-(lipoyl)lysine + NADH + H+ (R07618, EC 1.8.1.4). Catalysed by dihydrolipoyl dehydrogenase: G3T16_01000, lpdA.

Glycine cleavage system (module M00621, partly present):
Step 1: Glycine + Lipoylprotein => [Protein]-S8-aminomethyldihydrolipoyllysine + CO2. Reaction R03425. No gene is listed for this step.
Step 2: [Protein]-S8-aminomethyldihydrolipoyllysine + Tetrahydrofolate <=> Dihydrolipoylprotein + 5,10-Methylenetetrahydrofolate + Ammonia (R04125, EC 2.1.2.10). Catalysed by glycine cleavage system T protein (aminomethyltransferase): gcvT (G3T16_11300).
Step 3: Dihydrolipoylprotein <=> Lipoylprotein. Dihydrolipoylprotein + NAD+ <=> Lipoylprotein + NADH + H+ (R03815, EC 1.8.1.4). Catalysed by dihydrolipoyl dehydrogenase: G3T16_01000, lpdA.
Step 4: From the substrate of step 2: Glycine + Tetrahydrofolate => Ammonia + 5,10-Methylenetetrahydrofolate. Glycine + Tetrahydrofolate + NAD+ <=> 5,10-Methylenetetrahydrofolate + Ammonia + CO2 + NADH + H+ (R01221, EC 1.4.1.27). Catalysed by dihydrolipoyl dehydrogenase: G3T16_01000, lpdA; glycine cleavage system T protein (aminomethyltransferase): gcvT; glycine cleavage system H protein: gcvH (G3T16_08765).

Lipoic acid biosynthesis, plants and bacteria, octanoyl-ACP => dihydrolipoyl-E2/H (module M00881, partly present):
Step 1: Octanoyl-[acp] => [Lipoyl-carrier protein E2]-N6-octanoyl-L-lysine. Octanoyl-[acp] + Lipoyl-carrier protein E2 <=> [Lipoyl-carrier protein E2]-N6-octanoyl-L-lysine + Acyl-carrier protein (R12427, EC 2.3.1.181). Catalysed by lipoyl(octanoyl) transferase: lipB (G3T16_07080).
Step 2: [Lipoyl-carrier protein E2]-N6-octanoyl-L-lysine => Enzyme N6-(dihydrolipoyl)lysine. Reaction R12423. No gene is listed for this step.
Step 3: From the substrate of step 1: Octanoyl-[acp] => [Glycine cleavage system H]-N6-octanoyl-L-lysine. Octanoyl-[acp] + Glycine cleavage system H <=> [Glycine cleavage system H]-N6-octanoyl-L-lysine + Acyl-carrier protein (R12428, EC 2.3.1.181). Catalysed by lipoyl(octanoyl) transferase: lipB.
Step 4: [Glycine cleavage system H]-N6-octanoyl-L-lysine => Dihydrolipoylprotein. Reaction R12424. No gene is listed for this step.

Further reactions:
* Links Enzyme N6-(dihydrolipoyl)lysine + 2-Methylpropanoyl-CoA and [Dihydrolipoyllysine-residue (2-methylpropanoyl)transferase] S-(2-methylpropanoyl)dihydrolipoyllysine. 2-Methylpropanoyl-CoA + Enzyme N6-(dihydrolipoyl)lysine <=> CoA + [Dihydrolipoyllysine-residue (2-methylpropanoyl)transferase] S-(2-methylpropanoyl)dihydrolipoyllysine (R02662, EC 2.3.1.168). Catalysed by 2-oxoisovalerate dehydrogenase E2 component (dihydrolipoyl transacylase): G3T16_03550.
* Links Enzyme N6-(dihydrolipoyl)lysine + (S)-2-Methylbutanoyl-CoA and [Dihydrolipoyllysine-residue (2-methylpropanoyl)transferase] S-(2-methylbutanoyl)dihydrolipoyllysine. (S)-2-Methylbutanoyl-CoA + Enzyme N6-(dihydrolipoyl)lysine <=> CoA + [Dihydrolipoyllysine-residue (2-methylpropanoyl)transferase] S-(2-methylbutanoyl)dihydrolipoyllysine (R03174, EC 2.3.1.168). Catalysed by 2-oxoisovalerate dehydrogenase E2 component (dihydrolipoyl transacylase): G3T16_03550.
* Links Enzyme N6-(dihydrolipoyl)lysine + 3-Methylbutanoyl-CoA and [Dihydrolipoyllysine-residue (2-methylpropanoyl)transferase] S-(3-methylbutanoyl)dihydrolipoyllysine. 3-Methylbutanoyl-CoA + Enzyme N6-(dihydrolipoyl)lysine <=> CoA + [Dihydrolipoyllysine-residue (2-methylpropanoyl)transferase] S-(3-methylbutanoyl)dihydrolipoyllysine (R04097, EC 2.3.1.168). Catalysed by 2-oxoisovalerate dehydrogenase E2 component (dihydrolipoyl transacylase): G3T16_03550.
* 2-Oxoglutarate + Thiamin diphosphate => 3-Carboxy-1-hydroxypropyl-ThPP. 2-Oxoglutarate + Thiamin diphosphate <=> 3-Carboxy-1-hydroxypropyl-ThPP + CO2 (R00621, EC 1.2.4.2). Catalysed by 2-oxoglutarate dehydrogenase E1 component: G3T16_02165.
* 3-Carboxy-1-hydroxypropyl-ThPP + Enzyme N6-(lipoyl)lysine <=> [Dihydrolipoyllysine-residue succinyltransferase] S-succinyldihydrolipoyllysine + Thiamin diphosphate (R03316, EC 1.2.4.2). Catalysed by 2-oxoglutarate dehydrogenase E1 component: G3T16_02165.
* Links Thiamin diphosphate + 3-Methyl-2-oxobutanoic acid and 2-Methyl-1-hydroxypropyl-ThPP. 3-Methyl-2-oxobutanoic acid + Thiamin diphosphate <=> 2-Methyl-1-hydroxypropyl-ThPP + CO2 (R07599, EC 1.2.4.4). Catalysed by 2-oxoisovalerate dehydrogenase E1 component subunit alpha: G3T16_03540; 2-oxoisovalerate dehydrogenase E1 component subunit beta: G3T16_03545; 2-oxoisovalerate dehydrogenase E1 component: G3T16_10495.
* Links 2-Methyl-1-hydroxypropyl-ThPP + Enzyme N6-(lipoyl)lysine and Thiamin diphosphate + [Dihydrolipoyllysine-residue (2-methylpropanoyl)transferase] S-(2-methylpropanoyl)dihydrolipoyllysine. 2-Methyl-1-hydroxypropyl-ThPP + Enzyme N6-(lipoyl)lysine <=> [Dihydrolipoyllysine-residue (2-methylpropanoyl)transferase] S-(2-methylpropanoyl)dihydrolipoyllysine + Thiamin diphosphate (R07600, EC 1.2.4.4). Catalysed by 2-oxoisovalerate dehydrogenase E1 component subunit alpha: G3T16_03540; 2-oxoisovalerate dehydrogenase E1 component subunit beta: G3T16_03545; 2-oxoisovalerate dehydrogenase E1 component: G3T16_10495.
* Links Thiamin diphosphate + 4-Methyl-2-oxopentanoate and 3-Methyl-1-hydroxybutyl-ThPP. 4-Methyl-2-oxopentanoate + Thiamin diphosphate <=> 3-Methyl-1-hydroxybutyl-ThPP + CO2 (R07601, EC 1.2.4.4). Catalysed by 2-oxoisovalerate dehydrogenase E1 component subunit alpha: G3T16_03540; 2-oxoisovalerate dehydrogenase E1 component subunit beta: G3T16_03545; 2-oxoisovalerate dehydrogenase E1 component: G3T16_10495.
* Links 3-Methyl-1-hydroxybutyl-ThPP + Enzyme N6-(lipoyl)lysine and Thiamin diphosphate + [Dihydrolipoyllysine-residue (2-methylpropanoyl)transferase] S-(3-methylbutanoyl)dihydrolipoyllysine. 3-Methyl-1-hydroxybutyl-ThPP + Enzyme N6-(lipoyl)lysine <=> [Dihydrolipoyllysine-residue (2-methylpropanoyl)transferase] S-(3-methylbutanoyl)dihydrolipoyllysine + Thiamin diphosphate (R07602, EC 1.2.4.4). Catalysed by 2-oxoisovalerate dehydrogenase E1 component subunit alpha: G3T16_03540; 2-oxoisovalerate dehydrogenase E1 component subunit beta: G3T16_03545; 2-oxoisovalerate dehydrogenase E1 component: G3T16_10495.
* Links Thiamin diphosphate + (S)-3-Methyl-2-oxopentanoic acid and 2-Methyl-1-hydroxybutyl-ThPP. (S)-3-Methyl-2-oxopentanoic acid + Thiamin diphosphate <=> 2-Methyl-1-hydroxybutyl-ThPP + CO2 (R07603, EC 1.2.4.4). Catalysed by 2-oxoisovalerate dehydrogenase E1 component subunit alpha: G3T16_03540; 2-oxoisovalerate dehydrogenase E1 component subunit beta: G3T16_03545; 2-oxoisovalerate dehydrogenase E1 component: G3T16_10495.
* Links 2-Methyl-1-hydroxybutyl-ThPP + Enzyme N6-(lipoyl)lysine and Thiamin diphosphate + [Dihydrolipoyllysine-residue (2-methylpropanoyl)transferase] S-(2-methylbutanoyl)dihydrolipoyllysine. 2-Methyl-1-hydroxybutyl-ThPP + Enzyme N6-(lipoyl)lysine <=> [Dihydrolipoyllysine-residue (2-methylpropanoyl)transferase] S-(2-methylbutanoyl)dihydrolipoyllysine + Thiamin diphosphate (R07604, EC 1.2.4.4). Catalysed by 2-oxoisovalerate dehydrogenase E1 component subunit alpha: G3T16_03540; 2-oxoisovalerate dehydrogenase E1 component subunit beta: G3T16_03545; 2-oxoisovalerate dehydrogenase E1 component: G3T16_10495.
* [Dihydrolipoyllysine-residue succinyltransferase] S-glutaryldihydrolipoyllysine => Enzyme N6-(dihydrolipoyl)lysine + Glutaryl-CoA. Glutaryl-CoA + Enzyme N6-(dihydrolipoyl)lysine <=> CoA + [Dihydrolipoyllysine-residue succinyltransferase] S-glutaryldihydrolipoyllysine (R02571, EC 2.3.1.61). Catalysed by 2-oxoglutarate dehydrogenase E2 component (dihydrolipoamide succinyltransferase): odhB (G3T16_02160).
* [Dihydrolipoyllysine-residue succinyltransferase] S-succinyldihydrolipoyllysine => Succinyl-CoA + Enzyme N6-(dihydrolipoyl)lysine. Succinyl-CoA + Enzyme N6-(dihydrolipoyl)lysine <=> CoA + [Dihydrolipoyllysine-residue succinyltransferase] S-succinyldihydrolipoyllysine (R02570, EC 2.3.1.61). Catalysed by 2-oxoglutarate dehydrogenase E2 component (dihydrolipoamide succinyltransferase): odhB.

Modules complete in this genome:
* Pyruvate oxidation, pyruvate => acetyl-CoA (M00307)
